AGORA2 Coprococcus eutactus ERR1022287: Nucleotide interconversion
Organism: Coprococcus eutactus ERR1022287
35 reactions and 23 genes.

reaction | equation | compartment | EC | gene rule | PMID
Adenylate Kinase | AMP + ATP <-> 2 ADP | cytosol | 2.7.4.3 | ERR1022287.contigs.RAST.CDS.766 | -
ADPribose Diphosphatase | ADPribose + H2O -> AMP + 2 H+ + alpha-D-Ribose 5-phosphate | cytosol | 3.6.1.13 | ERR1022287.contigs.RAST.CDS.1317 or ERR1022287.contigs.RAST.CDS.1757 or ERR1022287.contigs.RAST.CDS.184 | -
Adenylosuccinate Synthase | L-aspartate + GTP + IMP -> N6-(1,2-Dicarboxyethyl)-AMP + GDP + 2 H+ + phosphate | cytosol | 6.3.4.4 | ERR1022287.contigs.RAST.CDS.2411 | -
3, 5-Bisphosphate Nucleotidase | H2O + adenosine 3,5-bismonophosphate(4-) -> AMP + phosphate | cytosol | 3.1.3.7, 3.1.3.97 | - | -
ATPcytidine 5-Phosphotransferase | ATP + Cytidine -> ADP + CMP + H+ | cytosol | 2.7.1.213, 2.7.1.48 | ERR1022287.contigs.RAST.CDS.1026 | -
cytidine kinase (GTP) | Cytidine + GTP -> CMP + GDP + H+ | cytosol | 2.7.1.213, 2.7.1.48 | ERR1022287.contigs.RAST.CDS.1026 | -
ITPcytidine 5-phosphotransferase | Cytidine + ITP(3-) -> CMP + H+ + IDP(3-) | cytosol | 2.7.4.14 | ERR1022287.contigs.RAST.CDS.1778 or ERR1022287.contigs.RAST.CDS.1850 or ERR1022287.contigs.RAST.CDS.1370 | -
Cytidylate Kinase (CMP) | ATP + CMP <-> ADP + CDP | cytosol | 2.7.4.14, 2.7.4.25 | ERR1022287.contigs.RAST.CDS.1370 or ERR1022287.contigs.RAST.CDS.1778 or ERR1022287.contigs.RAST.CDS.1850 | -
Nucleoside-Diphosphate Kinase (ATP:CDP) | ATP + CDP <-> ADP + CTP | cytosol | 2.7.4.6 | - | -
ribonucleoside-triphosphate reductase (CTP) | CTP + Reduced thioredoxin -> dCTP + H2O + Oxidized thioredoxin | cytosol | 1.17.4.2 | ERR1022287.contigs.RAST.CDS.1085 or ERR1022287.contigs.RAST.CDS.626 | -
Cytidylate Kinase (dCMP) | ATP + dCMP <-> ADP + dCDP | cytosol | 2.7.4.13, 2.7.4.14, 2.7.4.25 | ERR1022287.contigs.RAST.CDS.1778 or ERR1022287.contigs.RAST.CDS.1850 or ERR1022287.contigs.RAST.CDS.1370 | -
Deoxyguanylate Kinase (dGMP:ATP) | ATP + dGMP <-> ADP + dGDP | cytosol | 2.7.4.12, 2.7.4.13, 2.7.4.8 | ERR1022287.contigs.RAST.CDS.1644 | -
Deoxyuridine Phosphorylase | Deoxyuridine + phosphate <-> 2-Deoxy-D-ribose 1-phosphate + uracil | cytosol | 2.4.2.1, 2.4.2.2, 2.4.2.3, 2.4.2.4 | ERR1022287.contigs.RAST.CDS.1888 | -
hypoxanthine dehydrogenase | H2O + Hypoxanthine + NAD+ -> H+ + NADH + Xanthine | cytosol | 1.17.1.4 | ERR1022287.contigs.RAST.CDS.2143 | -
Purine-Nucleoside Phosphorylase (Xanthosine) | phosphate + xanthosine <-> alpha-D-Ribose 1-phosphate + Xanthine | cytosol | 2.4.2.-, 2.4.2.1 | ERR1022287.contigs.RAST.CDS.1888 | -
Purine-Nucleoside Phosphorylase (Adenosine) | Adenosine + phosphate <-> Adenine + alpha-D-Ribose 1-phosphate | cytosol | 2.4.2.1 | ERR1022287.contigs.RAST.CDS.1888 | -
IMP Dehydrogenase | H2O + IMP + NAD+ -> H+ + NADH + Xanthosine 5-phosphate | cytosol | 1.1.1.205 | ERR1022287.contigs.RAST.CDS.107 or ERR1022287.contigs.RAST.CDS.1002 | -
GMP Synthase | ATP + L-glutamine + H2O + Xanthosine 5-phosphate -> AMP + L-glutamate + GMP + 2 H+ + Diphosphate | cytosol | 6.3.5.2 | ERR1022287.contigs.RAST.CDS.433 | -
Guanylate Kinase (GMP:ATP) | ATP + GMP <-> ADP + GDP | cytosol | 2.7.4.8 | ERR1022287.contigs.RAST.CDS.1644 | -
guanylate kinase (GMPdATP) | dATP + GMP <-> dADP + GDP | cytosol | 2.7.4.8 | ERR1022287.contigs.RAST.CDS.1644 | -
ATP:AMP Phosphotransferase Ec:2.7.4.11 | ATP + dAMP(2-) <-> ADP + dADP | cytosol | 2.7.4.11 | ERR1022287.contigs.RAST.CDS.766 | -
Nucleoside-Diphosphate Kinase (ATP:GDP) | ATP + GDP <-> ADP + GTP | cytosol | 2.7.4.6 | - | -
Nucleoside-Diphosphate Kinase (ATP:UDP) | ATP + UDP <-> ADP + UTP | cytosol | 2.7.4.6 | - | -
CTP Synthase (NH3) | ATP + Ammonium + UTP -> ADP + CTP + 2 H+ + phosphate | cytosol | 6.3.4.2 | ERR1022287.contigs.RAST.CDS.119 | -
UTPcytidine 5-phosphotransferase | Cytidine + UTP -> CMP + H+ + UDP | cytosol | 2.7.1.48 | ERR1022287.contigs.RAST.CDS.1026 | -
ribonucleoside-triphosphate reductase (UTP) | Reduced thioredoxin + UTP -> dUTP + H2O + Oxidized thioredoxin | cytosol | 1.17.4.2 | ERR1022287.contigs.RAST.CDS.1085 or ERR1022287.contigs.RAST.CDS.626 | -
ribonucleoside-triphosphate reductase (ATP) | ATP + Reduced thioredoxin -> dATP + H2O + Oxidized thioredoxin | cytosol | 1.17.4.2 | ERR1022287.contigs.RAST.CDS.1085 or ERR1022287.contigs.RAST.CDS.626 | -
ribonucleoside-triphosphate reductase (GTP) | GTP + Reduced thioredoxin -> dGTP + H2O + Oxidized thioredoxin | cytosol | 1.17.4.2 | ERR1022287.contigs.RAST.CDS.1085 or ERR1022287.contigs.RAST.CDS.626 | -
Nucleoside triphosphate tripolyhydrolase | dGTP + H2O -> Deoxyguanosine + triphosphate(5-) | cytosol | 3.1.5.1 | ERR1022287.contigs.RAST.CDS.2042 | -
adenylate kinase (Inorganic triphosphate) | AMP + triphosphate(5-) <-> ADP + Diphosphate | cytosol | 2.7.4.3 | ERR1022287.contigs.RAST.CDS.766 | -
Sulfate Adenylyltransferase | ATP + H+ + sulfate -> 5-adenylyl sulfate(2-) + Diphosphate | cytosol | 2.7.7.4 | ERR1022287.contigs.RAST.CDS.1279 or ERR1022287.contigs.RAST.CDS.1278 | -
Thymidylate Synthase | dUMP + 5,10-Methylenetetrahydrofolate -> 7,8-Dihydrofolate + dTMP | cytosol | 2.1.1.45 | ERR1022287.contigs.RAST.CDS.1960 | -
DTMP Kinase | ATP + dTMP -> ADP + dTDP | cytosol | 2.7.4.12, 2.7.4.13, 2.7.4.9 | ERR1022287.contigs.RAST.CDS.2676 | -
Nucleoside-Diphosphate Kinase (ATP:dTDP) | ATP + dTDP <-> ADP + dTTP | cytosol | 2.7.4.6 | - | -
UMP Kinase | ATP + UMP <-> ADP + UDP | cytosol | 2.7.4.14, 2.7.4.22, 2.7.4.4 | - | -

Genes: ERR1022287.contigs.RAST.CDS.766, ERR1022287.contigs.RAST.CDS.1317, ERR1022287.contigs.RAST.CDS.1757, ERR1022287.contigs.RAST.CDS.184, ERR1022287.contigs.RAST.CDS.2411, ERR1022287.contigs.RAST.CDS.119, ERR1022287.contigs.RAST.CDS.1026, ERR1022287.contigs.RAST.CDS.1778, ERR1022287.contigs.RAST.CDS.1850, ERR1022287.contigs.RAST.CDS.1370, ERR1022287.contigs.RAST.CDS.1644, ERR1022287.contigs.RAST.CDS.2676, ERR1022287.contigs.RAST.CDS.1888, ERR1022287.contigs.RAST.CDS.433, ERR1022287.contigs.RAST.CDS.2143, ERR1022287.contigs.RAST.CDS.107, ERR1022287.contigs.RAST.CDS.1002, ERR1022287.contigs.RAST.CDS.2042, ERR1022287.contigs.RAST.CDS.1085, ERR1022287.contigs.RAST.CDS.626, ERR1022287.contigs.RAST.CDS.1279, ERR1022287.contigs.RAST.CDS.1278, ERR1022287.contigs.RAST.CDS.1960